XMP biosynthesis via de novo pathway in Candidatus Erwinia dacicola

Class: Purine metabolism. Proteins placed by automatic annotation (unreviewed entries).

Sub-pathway: XMP from IMP
Step 1 of 1: IMP dehydrogenase (EC 1.1.1.205). Genes: guaB (ACZ87_01468, A0A328TNB5)
  IMP + NAD(+) + H2O = XMP + NADH + H(+) [RHEA:11708]
